Cationic antimicrobial peptide (CAMP) resistance - Yersinia aldovae
KEGG pathway yal01503
Organism: Yersinia aldovae (Prokaryotes > Bacteria > Enterobacteria > Yersinia)
Genes are placed on KEGG's reference pathway by orthology. The organism may not use every step.
Class: Human Diseases > Drug resistance: antimicrobial

Interactions and regulation (reference wiring, genes placed by orthology):
* Key: -> activation, -| inhibition, => induced expression, =| repressed expression, --- binding, -+- dissociation, ..> indirect effect, -/- lost interaction, ... state change.
* C18G peptide -> phoQ
* phoQ -> phoP
* phoP => AT01_819 [pagP]; AT01_260 [arnB]; AT01_261 [arnC]; AT01_262 [arnA]; AT01_263 [arnD]; AT01_264 [arnT]; AT01_265 [arnE]; AT01_266 [arnF]
* aprA/prtA -| LL-37
* AT01_2957 [basS] -> AT01_2958 [basR]
* AT01_2958 [basR] => AT01_260 [arnB]; AT01_261 [arnC]; AT01_262 [arnA]; AT01_263 [arnD]; AT01_264 [arnT]; AT01_265 [arnE]; AT01_266 [arnF]; AT01_305 [eptA]
* AT01_329 [sapA] --- sapB
* AT01_326 [sapD] --- sapB
* sapF --- sapC
* AT01_1572 [cutF] -> cpxA
* cpxA -> cpxR
* cpxR => AT01_1624 [amiABC]/AT01_2911 [amiABC]; AT01_285 [ldtA_B_C_E]; AT01_3267 [degP]; AT01_2459 [dsbA]/AT01_3316 [dsbA]; ppiA
* acrA --- AT01_1427 [acrB]
* the complex of acrA + AT01_1427 [acrB] --- AT01_1954 [tolC]
* lpxA -> KDO2-lipid A

Genes:
* phoQ (AT01_861): virulence sensor histidine kinase phoQ [K07637; EC 2.7.13.3]
* phoP (AT01_860): transcriptional regulatory protein phoP [K07660]
* AT01_2595: hypothetical protein [K12975; EC 2.7.8.42]
* AT01_819: antimicrobial peptide resistance and lipid A acylation PagP family protein [K12973; EC 2.3.1.251]
* AT01_260: beta-eliminating lyase family protein [K07806; EC 2.6.1.87]
* AT01_261: glycosyltransferase like 2 family protein [K10012; EC 2.4.2.53]
* AT01_262: 3-beta hydroxysteroid dehydrogenase/isomerase family protein [K10011; EC 2.1.2.13, 1.1.1.305]
* AT01_263: putative 4-deoxy-4-formamido-L-arabinose-phosphoundecaprenol deformylase ArnD [K13014; EC 3.5.1.-]
* AT01_264: dolichyl-phosphate-mannose-mannosyltransferase family protein [K07264; EC 2.4.2.43]
* AT01_265: small Multidrug Resistance family protein [K12962]
* AT01_266: small Multidrug Resistance family protein [K12963]
* AT01_2957: HAMP domain protein [K07643; EC 2.7.13.3]
* AT01_2958: hypothetical protein [K07771]
* AT01_305: hypothetical protein [K03760; EC 2.7.8.43]
* AT01_329: bacterial extracellular solute-binding s, 5 Middle family protein [K19226]
* sapB (AT01_328): peptide transport system permease protein sapB [K19227]
* sapC (AT01_327): peptide transport system permease protein sapC [K19228]
* AT01_326: hypothetical protein [K19229]
* sapF (AT01_325): peptide transport system ATP-binding protein SapF [K19230]
* aprA (AT01_2629): alkaline metalloproteinase [K01406; EC 3.4.24.40]
* prtA (AT01_2628): secreted protease A [K01406; EC 3.4.24.40]
* AT01_1572: hypothetical protein [K06079]
* cpxA (AT01_2395): sensor protein CpxA [K07640; EC 2.7.13.3]
* cpxR (AT01_2394): transcriptional regulatory protein CpxR [K07662]
* AT01_1624: N-acetylmuramoyl-L-alanine amidase family protein [K01448; EC 3.5.1.28]
* AT01_2911: N-acetylmuramoyl-L-alanine amidase family protein [K01448; EC 3.5.1.28]
* AT01_285: L,D-transpeptidase catalytic domain protein [K19236]
* AT01_3267: peptidase Do family protein [K04771; EC 3.4.21.107]
* AT01_2459: DSBA-like thioredoxin domain protein [K03673; EC 1.8.4.15]
* AT01_3316: DSBA-like thioredoxin domain protein [K03673; EC 1.8.4.15]
* ppiA (AT01_2717): peptidyl-prolyl cis-trans isomerase A [K03767; EC 5.2.1.8]
* acrA (AT01_1426): acriflavine resistance protein A [K03585]
* AT01_1427: RND transporter, hydrophobe/amphiphile efflux-1 family protein [K18138]
* AT01_1954: type I secretion outer membrane, TolC family protein [K12340]
* lpxA (AT01_559): acyl-[acyl-carrier-protein]-UDP-N-acetylglucosamine O-acyltransferase [K00677; EC 2.3.1.129]
* lpxA (AT01_1585): acyl-[acyl-carrier-protein]-UDP-N-acetylglucosamine O-acyltransferase [K00677; EC 2.3.1.129]
